Various types of N-glycan biosynthesis - Hippocampus comes (tiger tail seahorse)
KEGG pathway hcq00513
Organism: Hippocampus comes (tiger tail seahorse) (Eukaryotes > Animals > Fishes > other Teleostei)
Projected from a reference pathway through KEGG orthologs, so not all of it need apply to this organism.
Class: Metabolism > Glycan biosynthesis and metabolism

[Reactions]
  (Glc)3 (GlcNAc)2 (Man)9 (PP-Dol)1 + Protein asparagine => Dolichyl diphosphate + (Glc)3 (GlcNAc)2 (Man)9 (Asn)1. Protein asparagine + G00008 <=> Dolichyl diphosphate + G00009 (R05976, EC 2.4.99.18). Catalysed by dolichyl-diphosphooligosaccharide---protein glycosyltransferase: stt3b (109516367), stt3a (109531141); dolichyl-diphosphooligosaccharide---protein glycosyltransferase subunit 1 (ribophorin I): rpn1 (109522212); dolichyl-diphosphooligosaccharide---protein glycosyltransferase subunit 2 (ribophorin II): 109509559, rpn2 (109521597); dolichyl-diphosphooligosaccharide---protein glycosyltransferase subunit DAD1/OST2: dad1 (109515504); dolichyl-diphosphooligosaccharide---protein glycosyltransferase subunit DDOST/WBP1: ddost (109528411); dolichyl-diphosphooligosaccharide---protein glycosyltransferase subunit MAGT1/TUSC3: tusc3 (109519939), 109522836; oligosaccharyltransferase complex subunit OSTC: ostc (109507022); transmembrane protein 258: tmem258 (109507592); dolichyl-diphosphooligosaccharide--protein glycosyltransferase subunit KCP2: krtcap2 (109521106).
  (GlcNAc)2 (Man)9 (Asn)1 => (GlcNAc)2 (Man)8 (Asn)1. H2O + G00011 <=> D-Mannose + G10694 (R06722, EC 3.2.1.209). Catalysed by endoplasmic reticulum Man9GlcNAc2 1,2-alpha-mannosidase: man1b1a (109527092).
  (GlcNAc)2 (Man)8 (Asn)1 => (GlcNAc)2 (Man)5 (Asn)1. G10694 + 3 H2O <=> G00012 + 3 D-Mannose (R12479, EC 3.2.1.113). Catalysed by mannosyl-oligosaccharide alpha-1,2-mannosidase: man1a2 (109510052), 109515390, man1a1 (109523542).
  (GlcNAc)2 (Man)5 (Asn)1 => (GlcNAc)3 (Man)5 (Asn)1. UDP-N-acetyl-D-glucosamine + G00012 <=> UDP + G00013 (R05983, EC 2.4.1.101). Catalysed by alpha-1,3-mannosyl-glycoprotein beta-1,2-N-acetylglucosaminyltransferase: mgat1a (109521014), mgat1b (109528061).
  (GlcNAc)3 (Man)5 (Asn)1 => (GlcNAc)3 (Man)3 (Asn)1. G00013 + 2 H2O <=> G00014 + 2 alpha-D-Mannose (R05984, EC 3.2.1.114). Catalysed by alpha-mannosidase II: man2a2 (109530362).
  (GlcNAc)3 (Man)3 (Asn)1 => (GlcNAc)4 (Man)3 (Asn)1. UDP-N-acetyl-D-glucosamine + G00014 <=> UDP + G00015 (R05985, EC 2.4.1.143). Catalysed by alpha-1,6-mannosyl-glycoprotein beta-1,2-N-acetylglucosaminyltransferase: mgat2 (109531026), 109531778.
  (GlcNAc)4 (Man)3 (Asn)1 => Core fucose. GDP-L-fucose + G00015 <=> GDP + Core fucose (R05988, EC 2.4.1.68). Catalysed by glycoprotein 6-alpha-L-fucosyltransferase: fut8b (109514667).
  Core fucose => (Gal)2 (GlcNAc)4 (LFuc)1 (Man)3 (Asn)1. 2 UDP-D-galactose + Core fucose <=> 2 UDP + G00017 (R05989, EC 2.4.1.38). Catalysed by beta-1,4-galactosyltransferase 1: b4galt1l (109508336); beta-1,4-galactosyltransferase 2: b4galt2 (109524074); beta-1,4-galactosyltransferase 3: 109510050, 109511382, 109512237, b4galt3 (109528716).
  (GlcNAc)3 (Man)3 (Asn)1 => (GlcNAc)3 (LFuc)1 (Man)3 (Asn)1. GDP-L-fucose + G00014 <=> GDP + G10770 (R09319, EC 2.4.1.68). Catalysed by glycoprotein 6-alpha-L-fucosyltransferase: fut8b.
  (Gal)1 (GlcNAc)3 (LFuc)1 (Man)3 (Asn)1 => (Gal)1 (GlcNAc)2 (LFuc)1 (Man)3 (Asn)1. G13057 + H2O <=> N-Acetyl-D-glucosamine + G13058 (R09323, EC 3.2.1.52). Catalysed by hexosaminidase: hexd (109513309).
  UDP-N-acetyl-D-glucosamine + N-Acetyl-D-glucosaminyldiphosphodolichol <=> UDP + N,N'-Chitobiosyldiphosphodolichol (R05970, EC 2.4.1.141). Catalysed by beta-1,4-N-acetylglucosaminyltransferase: zgc:92907 (109516663); beta-1,4-N-acetylglucosaminyltransferase: alg14 (109516976).
  GDP-D-mannose + N,N'-Chitobiosyldiphosphodolichol <=> GDP + G00003 (R05972, EC 2.4.1.142). Catalysed by beta-1,4-mannosyltransferase: alg1 (109527774).
  GDP-D-mannose + G00003 <=> GDP + G00004 (R05973, EC 2.4.1.132). Catalysed by alpha-1,3/alpha-1,6-mannosyltransferase: alg2 (109515460).
  UDP-N-acetyl-D-glucosamine + G00015 <=> UDP + G00020 (R05987, EC 2.4.1.145). Catalysed by alpha-1,3-mannosylglycoprotein beta-1,4-N-acetylglucosaminyltransferase A/B: mgat4b (109516655), mgat4a (109530601).
  G00005 + GDP-D-mannose <=> G10526 + GDP (R06127, EC 2.4.1.131). Catalysed by alpha-1,2-mannosyltransferase: alg11 (109520924).
  G10526 + GDP-D-mannose <=> G00006 + GDP (R06128, EC 2.4.1.131). Catalysed by alpha-1,2-mannosyltransferase: alg11.
  GDP-D-mannose + G00004 <=> GDP + G00005 (R06238, EC 2.4.1.257). Catalysed by alpha-1,3/alpha-1,6-mannosyltransferase: alg2.
  Dolichyl phosphate D-mannose + G00006 <=> Dolichyl phosphate + G10595 (R06258, EC 2.4.1.258). Catalysed by alpha-1,3-mannosyltransferase: alg3 (109524102).
  Dolichyl phosphate D-mannose + G10596 <=> Dolichyl phosphate + G10597 (R06260, EC 2.4.1.260). Catalysed by alpha-1,6-mannosyltransferase: alg12 (109523664).
  Dolichyl phosphate D-mannose + G10597 <=> Dolichyl phosphate + G00007 (R06261, EC 2.4.1.261). Catalysed by alpha-1,2-mannosyltransferase: alg9 (109517898).

[Interactions and regulation (reference wiring, genes placed by orthology)]
  man1b1a is linked to man1a2/man1a1/109515390 [MAN1A_C] (relation type not given).
  man1a2/man1a1/109515390 [MAN1A_C] is linked to mgat1a/mgat1b (relation type not given).
  mgat1a/mgat1b is linked to man2a2 (relation type not given).
  man2a2 is linked to mgat2/109531778 [MGAT2] (relation type not given).

[Other genes on the map]
  chst8 (109513996): carbohydrate sulfotransferase 8 isoform X1 [K09672; EC 2.8.2.-]
  st3gal3b (109518900): CMP-N-acetylneuraminate-beta-1,4-galactoside alpha-2,3-sialyltransferase isoform X1 [K00781; EC 2.4.3.6]
  hexb (109525549): beta-hexosaminidase subunit beta isoform X1 [K12373; EC 3.2.1.52]
  b4galnt3b (109528077): beta-1,4-N-acetylgalactosaminyltransferase 3 [K09656; EC 2.4.1.244]
  109528599: alpha-1,3-mannosylglycoprotein beta-1,4-N-acetylglucosaminyltransferase C [K13748; EC 2.4.1.201, 2.4.1.145]
  b4galnt4a (109530471): N-acetyl-beta-glucosaminyl-glycoprotein 4-beta-N-acetylgalactosaminyltransferase 1 [K09657; EC 2.4.1.244]
  109530880: alpha-1,3-mannosylglycoprotein beta-1,4-N-acetylglucosaminyltransferase C [K13748; EC 2.4.1.201, 2.4.1.145]
  mgat4c (109530900): alpha-1,3-mannosyl-glycoprotein 4-beta-N-acetylglucosaminyltransferase C isoform X1 [K13748; EC 2.4.1.201, 2.4.1.145]

[Compounds on the reference map, across all species]
(GlcNAc)2 (Man)9 (Asn)1; (GlcNAc)2 (Man)5 (Asn)1; (GlcNAc)3 (Man)5 (Asn)1; (GlcNAc)3 (Man)3 (Asn)1; (GlcNAc)4 (Man)3 (Asn)1; Core fucose; (Gal)2 (GlcNAc)4 (LFuc)1 (Man)3 (Asn)1; (GlcNAc)4 (Man)3 (Xyl)1 (Asn)1; (GlcNAc)2 (Man)9 (Asn)1; (GlcNAc)3 (LFuc)2 (Man)3; (GlcNAc)2 (LFuc)1 (Man)3 (Xyl)1 (Asn)1; (GlcNAc)2 (Man)8 (Asn)1; (Gal)2 (GlcNAc)4 (LFuc)1 (Man)3 (Neu5Ac)2 (Asn)1; (GlcNAc)3 (LFuc)1 (Man)3 (Asn)1; (GlcNAc)2 (Man)10 (Asn)1; (GlcNAc)2 (LFuc)2 (Man)3 (Asn)1; (GalNAc)2 (GlcNAc)4 (LFuc)1 (Man)3 (Asn)1; (GlcNAc)2 (Man)13 (Asn)1; (GalNAc)2 (GlcNAc)4 (LFuc)1 (Man)3 (S)2 (Asn)1; (Gal)2 (GlcNAc)4 (LFuc)3 (Man)3 (Xyl)1 (Asn)1; (GlcNAc)2 (Man)15 (Asn)1; (GlcNAc)2 (Man)15 (Asn)1; (GlcNAc)2 (Man)19 (Asn)1; (GlcNAc)2 (Man)23 (Asn)1; (GlcNAc)2 (Man)24 (P)1 (Asn)1; (GlcNAc)2 (Man)31 (P)1 (Asn)1; (Gal)2 (GlcNAc)4 (LFuc)1 (Man)3 (Xyl)1 (Asn)1; (GlcNAc)4 (LFuc)1 (Man)3 (Xyl)1 (Asn)1; (Gal)1 (GlcNAc)3 (LFuc)1 (Man)3 (Asn)1; (Gal)1 (GlcNAc)2 (LFuc)1 (Man)3 (Asn)1; (Gal)1 (GlcNAc)2 (LFuc)2 (Man)3 (Asn)1

[Modules complete in this genome]
  N-glycosylation by oligosaccharyltransferase (M00072)

[Related pathways]
  N-Glycan biosynthesis
